# Nitrogen metabolism - Papio anubis (olive baboon)
KEGG pathway panu00910
Organism: Papio anubis (olive baboon) (Eukaryotes > Animals > Mammals > Primates)
Derived from the reference map by orthology, which does not show that the pathway is active here.
Class: Metabolism > Energy metabolism

The biological process of the nitrogen cycle is a complex interplay among different microorganisms catalyzing different reactions, where nitrogen is found in various oxidation states ranging from +5 in nitrate to -3 in ammonia. The core nitrogen cycle involves four reduction pathways and two oxidation pathways. Nitrogen fixation is the process of reducing atmospheric molecular nitrogen to ammonia, a biologically useful reduced form incorporated into amino acids and other vital compounds. The ability of fixing atmospheric nitrogen by the nitrogenase enzyme complex is present in restricted prokaryotes (diazotrophs). The other reduction pathways are assimilatory nitrate reduction and dissimilatory nitrate reduction both for conversion to ammonia, and denitrification. Denitrification is a respiration in which nitrate or nitrite is reduced as a terminal electron acceptor under low oxygen or anoxic conditions, producing gaseous nitrogen compounds (N2, NO and N2O) to the atmosphere. The two oxidation pathways are nitrification and anaerobic ammonium oxidation (anammox). Nitrification is the oxidation of ammonia (NH3) with oxygen into nitrite followed by the oxidation of nitrite into nitrate. The first step is performed by ammonia-oxidizing microorganisms (e.g., Nitrosomonas and Nitrosococcus) and the second step by nitrite-oxidizing microorganisms (e.g., Nitrobacter). Anammox is a biochemical process of oxidizing ammonium (NH4+) into dinitrogen gas (N2) using nitrite as an electron acceptor. It occurs in the anammoxosome, a membrane bound compartment inside the cytoplasm, of anammox bacteria (e.g., Planctomycetes).

Reactions
Ammonia => Carbamoyl phosphate. 2 ATP + Ammonia + CO2 + H2O <=> 2 ADP + Orthophosphate + Carbamoyl phosphate (R00149, EC 6.3.4.16). Catalysed by carbamoyl-phosphate synthase (ammonia): CPS1 (100998090).
Ammonia => L-Glutamine. ATP + L-Glutamate + Ammonia <=> ADP + Orthophosphate + L-Glutamine (R00253, EC 6.3.1.2). Catalysed by glutamine synthetase: GLUL (101015190).
L-Glutamate <=> Ammonia. L-Glutamate + NAD+ + H2O <=> 2-Oxoglutarate + Ammonia + NADH + H+ (R00243, EC 1.4.1.3). Catalysed by glutamate dehydrogenase (NAD(P)+): 101022260, 101026579.
L-Glutamate <=> Ammonia. L-Glutamate + NADP+ + H2O <=> 2-Oxoglutarate + Ammonia + NADPH + H+ (R00248, EC 1.4.1.3). Catalysed by glutamate dehydrogenase (NAD(P)+): 101022260, 101026579.
CO2 => HCO3-. HCO3- + H+ <=> CO2 + H2O (R10092, EC 4.2.1.1). Catalysed by carbonic anhydrase: CA7 (101001426), CA5A (101002113), CA5B (101003738), CA8 (101009884), CA14 (101013514), CA12 (101015591), CA9 (101020062), CA13 (101025046), CA1 (101025399), CA3 (101026224), CA6 (101026714); carbonic anhydrase 2: CA2 (101026583); carbonic anhydrase 4: CA4 (101004875).

Compounds on the reference map, across all species
Oxygen; CO2; Ammonia; L-Glutamate; Formate; L-Glutamine; Nitrite; Carbamoyl phosphate; Hydroxylamine; Nitrate; HCO3-; Formamide; Nitric oxide; Nitrogen; Nitrile; Nitrous oxide; Cyanate; Carbamate; Hydrazine; Nitroalkane

Related pathways
Arginine biosynthesis; Alanine, aspartate and glutamate metabolism; Glyoxylate and dicarboxylate metabolism
